Organism: Cellvibrio mixtus. Proteins placed by automatic annotation (unreviewed entries).

Sub-pathway: acetoacetate from (S)-3-hydroxy-3-methylglutaryl-CoA
Step 1 of 1: hydroxymethylglutaryl-CoA lyase (EC 4.1.3.4). Genes: CBP51_05295 (A0A266Q988)
  (3S)-3-hydroxy-3-methylglutaryl-CoA = acetoacetate + acetyl-CoA [RHEA:24404]

Pathway: (S)-3-hydroxy-3-methylglutaryl-CoA degradation (metabolic intermediate metabolism) in Cellvibrio mixtus.
